D-galactonate degradation in Brenneria salicis ATCC 15712 = DSM 30166

Class: Carbohydrate acid metabolism. Proteins placed by automatic annotation (unreviewed entries).

Sub-pathway: D-glyceraldehyde 3-phosphate and pyruvate from D-galactonate
Step 1 of 3: galactonate dehydratase (EC 4.2.1.6). Genes: dgoD (DES54_10865, A0A366I8A5)
  D-galactonate = 2-dehydro-3-deoxy-D-galactonate + H2O [RHEA:18649]
